One subsystem of EMBL GEMs Myroides phaeus DSM 23313, a genome-scale metabolic model of Myroides phaeus DSM 23313: 18 reactions and 3 genes.
The model file names no subsystems; reactions are grouped by the subsystem or pathway that their identifiers have in BiGG, VMH, KEGG or MetaCyc, so a group may be only a fragment of its pathway.

- 3-Methylbutanoic acid [extracellular space] ⇌ 3-Methylbutanoic acid [periplasm]. 3-methylbutanoic acid transport via diffusion (extracellular to periplasm), encoded by WP_090404816.1 or WP_090410153.1.
- 3-Oxoadipate [extracellular space] ⇌ 3-Oxoadipate [periplasm]. 3OXOADPt LPAREN ex RPAREN, no gene assigned.
- Arsenate [extracellular space] ⇌ Arsenate [periplasm]. Arsenate transporter (extracellular to periplasm), encoded by WP_090404816.1 or WP_090410153.1.
- Deoxyadenosine [extracellular space] ⇌ Deoxyadenosine [periplasm]. Deoxyadenosine transport via diffusion (extracellular to periplasm), no gene assigned.
- Deoxycytidine [extracellular space] ⇌ Deoxycytidine [periplasm]. Deoxycytidine transport via diffusion (extracellular to periplasm), no gene assigned.
- Dodecanoate (n-C12:0) [extracellular space] → Dodecanoate (n-C12:0) [periplasm]. Fatty acid (dodecanoate) transport via facilitated irreversible diffusion (extracellular to periplasm), encoded by WP_090405421.1.
- Deoxyuridine [extracellular space] ⇌ Deoxyuridine [periplasm]. Deoxyuridine transport via diffusion (extracellular to periplasm), no gene assigned.
- Guanine [extracellular space] ⇌ Guanine [periplasm]. Guanine transport via diffusion (extracellular to periplasm), encoded by WP_090404816.1 or WP_090410153.1.
- Hexadecanoate (n-C16:0) [extracellular space] → Hexadecanoate (n-C16:0) [periplasm]. Hexadecanoate transport via facilitated irreversible diffusion (extracellular to periplasm), encoded by WP_090405421.1.
- Hexadecenoate (n-C16:1) [extracellular space] → Hexadecenoate (n-C16:1) [periplasm]. Hexadecenoate transport via facilitated irreversible diffusion (extracellular to periplasm), encoded by WP_090405421.1.
- Isobutyrate [extracellular space] ⇌ Isobutyrate [periplasm]. Isobutyrate transport via diffusion (extracellular to periplasm), encoded by WP_090404816.1 or WP_090410153.1.
- KDO(2)-lipid IV(A) [periplasm] → KDO(2)-lipid IV(A) [extracellular space]. KDO(2)-lipid IV A transport via vector (periplasm to extracellular), no gene assigned.
- Octadecanoate (n-C18:0) [extracellular space] → Octadecanoate (n-C18:0) [periplasm]. Octadecanoate transport via facilitated irreversible diffusion (extracellular to periplasm), encoded by WP_090405421.1.
- Octadecenoate (n-C18:1) [extracellular space] → Octadecenoate (n-C18:1) [periplasm]. Octadecenoate (n-C18:1) transport via facilitated irreversible diffusion (extracellular to periplasm), encoded by WP_090405421.1.
- Protoheme [periplasm] → Protoheme [extracellular space]. Protoheme transport irreversible out via diffusion (periplasm to extracellular), no gene assigned.
- Toluene [extracellular space] ⇌ Toluene [periplasm]. Toluene  outer membrane porin transport, encoded by WP_090404816.1 or WP_090410153.1.
- Tetradecanoate (n-C14:0) [extracellular space] → Tetradecanoate (n-C14:0) [periplasm]. Tetradecanoate transport via facilitated irreversible diffusion (extracellular to periplasm), encoded by WP_090405421.1.
- Tetradecenoate (n-C14:1) [extracellular space] → Tetradecenoate (n-C14:1) [periplasm]. Tetradecenoate transport via facilitated irreversible diffusion (extracellular to periplasm), encoded by WP_090405421.1.

Genes: WP_090404816.1, WP_090410153.1, WP_090405421.1

Subsystem: Transport, Outer Membrane